Cell cycle organisation > DNA replication > preinitiation > MCM replicative DNA helicase complex > associated component BICE1
Triticum dicoccoides, MapMan bin assignment (PLAZA 5.0)

Identifier: 13.2.1.2.8
Parent bin: Cell cycle organisation > DNA replication > preinitiation > MCM replicative DNA helicase complex

Genes assigned to this bin (4):
TRIDC3AG002250, TRIDC3BG001210, TRIDC4AG065560, TRIDC7AG004750
